Lipopolysaccharide biosynthesis in Bifidobacterium animalis subsp animalis ATCC 27672
Subsystem of AGORA2 Bifidobacterium animalis subsp animalis ATCC 27672, a genome-scale metabolic model of Bifidobacterium animalis subsp animalis ATCC 27672, version 2.01. It holds 3 reactions and 3 genes.

1. Endotoxin Synthesis (lauroyl transferase) (EDTXS1), EC 2.3.1.-
   Dodecanoyl-ACP (n-C12:0ACP) + KDO(2)-lipid IV(A) -> acyl carrier protein + KDO(2)-lipid IV(A) with laurate  (cytosol)
   Genes: BAAA27672_RS03635

2. Glucosyltransferase IV, reversible (GLCTR4r), EC 2.4.1.-
   phosphate + Sucrose <-> D-Fructose + D-Glucose 1-phosphate  (cytosol)
   Genes: BAAA27672_RS00770

3. dTDP-4-dehydrorhamnose reductase, reversible (TDPDRRr), EC 1.1.1.133
   dTDP-4-dehydro-6-deoxy-L-mannose(2-) + H+ + NADPH <-> dTDP-L-rhamnose + NADP+  (cytosol)
   Genes: BAAA27672_RS06765